A KEGG organism pathway
Organism: Labilithrix luteola (Prokaryotes > Bacteria > Myxococcota > Labilithrix)
Derived from the reference map by orthology, which does not show that the pathway is active here.
Only part of this genome's gene assignments is listed here.

## Reaction sequence 1 (genes listed for only part of it)
1. Triacylglycerol => 1,2-Diacyl-sn-glycerol. Triacylglycerol + H2O <=> 1,2-Diacyl-sn-glycerol + Fatty acid (R02250, EC 3.1.1.3). Catalysed by triacylglycerol lipase: AKJ09_00172, AKJ09_05238, AKJ09_08043, AKJ09_08482.
2. 1,2-Diacyl-sn-glycerol => 1-Acylglycerol. 1,2-Diacyl-sn-glycerol + H2O <=> 1-Acylglycerol + Fatty acid (R02687, EC 3.1.1.3). Catalysed by triacylglycerol lipase: AKJ09_00172, AKJ09_05238, AKJ09_08043, AKJ09_08482.
3. 1-Acylglycerol => Glycerol. Reaction R01351.

## Further reactions
sn-Glycerol 3-phosphate => 1-Acyl-sn-glycerol 3-phosphate. sn-Glycerol 3-phosphate + Acyl-CoA <=> 1-Acyl-sn-glycerol 3-phosphate + CoA (R00851, EC 2.3.1.15). Catalysed by glycerol-3-phosphate O-acyltransferase: AKJ09_09446, AKJ09_11379.
1-Acyl-sn-glycerol 3-phosphate => Phosphatidate. Phosphatidate + CoA <=> 1-Acyl-sn-glycerol 3-phosphate + Acyl-CoA (R02241, EC 2.3.1.51). Catalysed by 1-acyl-sn-glycerol-3-phosphate acyltransferase: AKJ09_00988, AKJ09_08711, AKJ09_10720, AKJ09_10878.
1,2-Diacyl-sn-glycerol => Triacylglycerol. Triacylglycerol + CoA <=> 1,2-Diacyl-sn-glycerol + Acyl-CoA (R02251, EC 2.3.1.20). Catalysed by wax synthase / diacylglycerol O-acyltransferase: AKJ09_02927.
Glycerol => sn-Glycerol 3-phosphate. ATP + Glycerol <=> ADP + sn-Glycerol 3-phosphate (R00847, EC 2.7.1.30). Catalysed by glycerol kinase: AKJ09_06295.
1,2-Diacyl-sn-glycerol => Phosphatidate. ATP + 1,2-Diacyl-sn-glycerol <=> ADP + Phosphatidate (R02240, EC 2.7.1.107). Catalysed by diacylglycerol kinase (ATP): AKJ09_00978, AKJ09_04282.
1,2-Diacyl-sn-glycerol => 3-D-Glucosyl-1,2-diacylglycerol. UDP-glucose + 1,2-Diacyl-sn-glycerol <=> UDP + 3-D-Glucosyl-1,2-diacylglycerol (R02689, EC 2.4.1.315). Catalysed by processive 1,2-diacylglycerol beta-glucosyltransferase: AKJ09_02594.
3-D-Glucosyl-1,2-diacylglycerol => Diglucosyldiacylglycerol. 3-D-Glucosyl-1,2-diacylglycerol + UDP-glucose <=> Diglucosyldiacylglycerol + UDP (R04377, EC 2.4.1.315). Catalysed by processive 1,2-diacylglycerol beta-glucosyltransferase: AKJ09_02594.
1,2-Diacyl-sn-glycerol => 1,2-Diacyl-3-alpha-D-glucosyl-sn-glycerol. UDP-glucose + 1,2-Diacyl-sn-glycerol <=> UDP + 1,2-Diacyl-3-alpha-D-glucosyl-sn-glycerol (R10850, EC 2.4.1.337). Catalysed by 1,2-diacylglycerol 3-alpha-glucosyltransferase: AKJ09_08233.
Glycerone => Glycerone phosphate. ATP + Glycerone <=> ADP + Glycerone phosphate (R01011, EC 2.7.1.29). Catalysed by glycerone kinase: AKJ09_03155.
D-Glyceraldehyde <=> D-Glycerate. D-Glyceraldehyde + NAD+ + H2O <=> D-Glycerate + NADH + H+ (R01752, EC 1.2.1.3). Catalysed by aldehyde dehydrogenase (NAD+): AKJ09_00486, AKJ09_08174.
D-Glycerate => 2-Phospho-D-glycerate. D-Glycerate + ATP <=> 2-Phospho-D-glycerate + ADP (R08572, EC 2.7.1.165). Catalysed by glycerate 2-kinase: AKJ09_06438.
Glycerol <=> D-Glyceraldehyde. Glycerol + NADP+ <=> D-Glyceraldehyde + NADPH + H+ (R01041, EC 1.1.1.2). Catalysed by alcohol dehydrogenase (NADP+): AKJ09_07280.

This pathway is Glycerolipid metabolism - Labilithrix luteola.
KEGG pathway llu00561
Class: Metabolism > Lipid metabolism
